Organism: Rhodopirellula europaea 6C. Proteins placed by automatic annotation (unreviewed entries).

Sub-pathway: 7,8-dihydroneopterin triphosphate from GTP
Step 1 of 1: GTP cyclohydrolase I (EC 3.5.4.16). Genes: RE6C_05840 (M2A3A9), RE6C_05839 (M2AAD7)
  GTP + H2O = 7,8-dihydroneopterin 3'-triphosphate + formate + H(+) [RHEA:17473]

Pathway: 7,8-dihydroneopterin triphosphate biosynthesis (cofactor biosynthesis) in Rhodopirellula europaea 6C.
